A KEGG organism pathway
Organism: Limosilactobacillus reuteri SD2112 (Prokaryotes > Bacteria > Bacilli > Limosilactobacillus)
The steps and any description are KEGG's general ones. This genome's genes are matched to them by orthology.

Reaction sequence 1
Step 1: L-Serine <=> O-Acetyl-L-serine. L-Serine + Acetyl-CoA <=> O-Acetyl-L-serine + CoA (R00586, EC 2.3.1.30). Catalysed by serine O-acetyltransferase: HMPREF0538_20980.
Step 2: O-Acetyl-L-serine + Hydrogen sulfide => L-Cysteine. O-Acetyl-L-serine + Hydrogen sulfide <=> L-Cysteine + Acetate (R00897, EC 2.5.1.47). Catalysed by cysteine synthase: mccA (HMPREF0538_20688), cysK (HMPREF0538_20981).

Reaction sequence 2 (genes listed for only part of it)
Step 1: L-Aspartate => 4-Phospho-L-aspartate. ATP + L-Aspartate <=> ADP + 4-Phospho-L-aspartate (R00480, EC 2.7.2.4). Catalysed by aspartate kinase: HMPREF0538_21854.
Step 2: 4-Phospho-L-aspartate => L-Aspartate 4-semialdehyde. L-Aspartate 4-semialdehyde + Orthophosphate + NADP+ <=> 4-Phospho-L-aspartate + NADPH + H+ (R02291, EC 1.2.1.11). Catalysed by aspartate-semialdehyde dehydrogenase: asd (HMPREF0538_21861).
Step 3: L-Aspartate 4-semialdehyde <=> L-Homoserine. L-Homoserine + NAD+ <=> L-Aspartate 4-semialdehyde + NADH + H+ (R01773, EC 1.1.1.3). Catalysed by homoserine dehydrogenase: HMPREF0538_21284. Alternatively: L-Homoserine + NADP+ <=> L-Aspartate 4-semialdehyde + NADPH + H+ (R01775, EC 1.1.1.3). Catalysed by homoserine dehydrogenase: HMPREF0538_21284.
Step 4: L-Homoserine <=> O-Succinyl-L-homoserine. Reaction R01777. No gene is listed for this step.
Step 5: O-Succinyl-L-homoserine => L-Cystathionine. Reaction R03260. No gene is listed for this step.
Step 6: From the product of step 3: L-Homoserine => O-Phospho-L-homoserine. ATP + L-Homoserine <=> ADP + O-Phospho-L-homoserine (R01771, EC 2.7.1.39). Catalysed by homoserine kinase: thrB (HMPREF0538_21285).
Step 7: O-Phospho-L-homoserine => L-Cystathionine. Reaction R13363. No gene is listed for this step.
Step 8: L-Cystathionine => L-Homocysteine. L-Cystathionine + H2O <=> L-Homocysteine + Ammonia + Pyruvate (R01286, EC 4.4.1.13). Catalysed by cysteine-S-conjugate beta-lyase: metC (HMPREF0538_21498).
Step 9: L-Homocysteine => L-Methionine. Reaction R00946 or R04405. No gene is listed for this step.

Reaction sequence 3 (genes listed for only part of it)
Step 1: L-Methionine => S-Adenosyl-L-methionine. Orthophosphate + Diphosphate + S-Adenosyl-L-methionine <=> ATP + L-Methionine + H2O (R00177, EC 2.5.1.6). Catalysed by S-adenosylmethionine synthetase: metK (HMPREF0538_20310).
Step 2: S-Adenosyl-L-methionine => S-Adenosyl-L-homocysteine. Reaction R10404. No gene is listed for this step.
Step 3: S-Adenosyl-L-homocysteine => S-Ribosyl-L-homocysteine. S-Adenosyl-L-homocysteine + H2O <=> S-Ribosyl-L-homocysteine + Adenine (R00194, EC 3.2.2.9). Catalysed by adenosylhomocysteine nucleosidase: mtnN (HMPREF0538_21845).
Step 4: S-Ribosyl-L-homocysteine => L-Homocysteine. S-Ribosyl-L-homocysteine <=> (S)-4,5-Dihydroxypentane-2,3-dione + L-Homocysteine (R01291, EC 4.4.1.21). Catalysed by S-ribosylhomocysteine lyase: luxS (HMPREF0538_20734).
Step 5: L-Homocysteine => L-Cystathionine. Reaction R10305. No gene is listed for this step.
Step 6: L-Cystathionine <=> L-Cysteine. Reaction R01001. No gene is listed for this step.

Further reactions
5'-Methylthioadenosine => 5-Methylthio-D-ribose. 5'-Methylthioadenosine + H2O <=> Adenine + 5-Methylthio-D-ribose (R01401, EC 3.2.2.9). Catalysed by adenosylhomocysteine nucleosidase: mtnN.
4-Methylthio-2-oxobutanoic acid <=> L-Methionine. L-Glutamine + 4-Methylthio-2-oxobutanoic acid <=> 2-Oxoglutaramate + L-Methionine (R12507, EC 2.6.1.117). Catalysed by L-glutamine---4-(methylsulfanyl)-2-oxobutanoate aminotransferase: dapL (HMPREF0538_21555).
L-Homocysteine => L-Methionine. S-Methyl-L-methionine + L-Homocysteine <=> 2 L-Methionine (R11063, EC 2.1.1.10). Catalysed by homocysteine S-methyltransferase: mmuM (HMPREF0538_20070).
(S)-2-Aminobutanoate => gamma-L-Glutamyl-L-2-aminobutyrate. ATP + L-Glutamate + (S)-2-Aminobutanoate <=> ADP + Orthophosphate + gamma-L-Glutamyl-L-2-aminobutyrate (R10993, EC 6.3.2.2). Catalysed by glutamate---cysteine ligase: HMPREF0538_20406, HMPREF0538_21206.
L-Cysteine <=> Pyruvate. L-Cysteine + H2O <=> Hydrogen sulfide + Pyruvate + Ammonia (R00782, EC 4.4.1.13). Catalysed by cysteine-S-conjugate beta-lyase: metC.
Mercaptopyruvate => 3-Mercaptolactate. 3-Mercaptolactate + NAD+ <=> Mercaptopyruvate + NADH + H+ (R03104, EC 1.1.1.27). Catalysed by L-lactate dehydrogenase: HMPREF0538_20286, HMPREF0538_20405, HMPREF0538_20655, HMPREF0538_21114, HMPREF0538_21370, HMPREF0538_21969, HMPREF0538_22172.
L-Cystine => Thiocysteine. L-Cystine + H2O <=> Pyruvate + Ammonia + Thiocysteine (R02408, EC 4.4.1.13). Catalysed by cysteine-S-conjugate beta-lyase: metC.
L-Serine => Dehydroalanine. L-Serine <=> Dehydroalanine + H2O (R00590, EC 4.3.1.17). Catalysed by L-serine dehydratase: sdaAA (HMPREF0538_20126), HMPREF0538_20127.
O-Phospho-L-serine => L-Cysteine. O-Phospho-L-serine + Hydrogen sulfide <=> L-Cysteine + Orthophosphate (R07274, EC 2.5.1.47). Catalysed by cysteine synthase: mccA, cysK.

Name of this pathway: Cysteine and methionine metabolism - Limosilactobacillus reuteri SD2112
KEGG pathway lru00270
Class: Metabolism > Amino acid metabolism

Modules complete in this genome
Cysteine biosynthesis, serine => cysteine (M00021)
